Glycolysis in Bradyrhizobium macuxiense

Class: Carbohydrate degradation. Proteins placed by automatic annotation (unreviewed entries).

Sub-pathway: D-glyceraldehyde 3-phosphate and glycerone phosphate from D-glucose
Step 2 of 4: glucose-6-phosphate isomerase (EC 5.3.1.9). Genes: tal (AS156_31570, A0A109K1S0), tal (FBZ93_1177, A0A560L022)
  alpha-D-glucose 6-phosphate = beta-D-fructose 6-phosphate [RHEA:11816]
Step 3 of 4: diphosphate--fructose-6-phosphate 1-phosphotransferase (EC 2.7.1.90). Genes: pfp (AS156_15190, A0A109JJ07)
  beta-D-fructose 6-phosphate + diphosphate = beta-D-fructose 1,6-bisphosphate + phosphate + H(+) [RHEA:13613]
Step 4 of 4: fructose-bisphosphate aldolase (EC 4.1.2.13). Genes: AS156_07615 (A0A109JSD2), AS156_07620 (A0A109JSE9), AS156_34120 (A0A109K0S8), FBZ93_109397 (A0A560LH95), FBZ93_109398 (A0A560LHV7), FBZ93_1029 (A0A560MDL5)
  beta-D-fructose 1,6-bisphosphate = D-glyceraldehyde 3-phosphate + dihydroxyacetone phosphate [RHEA:14729]

Sub-pathway: D-glyceraldehyde 3-phosphate from glycerone phosphate
Step 1 of 1: triose-phosphate isomerase (EC 5.3.1.1). Genes: tpiA (AS156_39195, A0A109JYF7), tpiA (FBZ93_103487, A0A560MCY6)
  D-glyceraldehyde 3-phosphate = dihydroxyacetone phosphate [RHEA:18585]

Sub-pathway: pyruvate from D-glyceraldehyde 3-phosphate
Step 2 of 5: phosphoglycerate kinase (EC 2.7.2.3). Genes: pgk (AS156_07610, A0A109JS01), pgk (FBZ93_109399, A0A560LH86)
  (2R)-3-phosphoglycerate + ATP = (2R)-3-phospho-glyceroyl phosphate + ADP [RHEA:14801]
Step 3 of 5: phosphoglycerate mutase (2,3-diphosphoglycerate-dependent) (EC 5.4.2.11); phosphoglycerate mutase (2,3-diphosphoglycerate-independent) (EC 5.4.2.12). Genes: gpmA (AS156_22445, A0A120FHE2), gpmA (FBZ93_104202, A0A560LZT8)
  (2R)-2-phosphoglycerate = (2R)-3-phosphoglycerate [RHEA:15901]
Step 4 of 5: phosphopyruvate hydratase (EC 4.2.1.11). Genes: eno (AS156_39270, A0A109JYF0), eno (FBZ93_103501, A0A560MD00)
  (2R)-2-phosphoglycerate = phosphoenolpyruvate + H2O [RHEA:10164]
Step 5 of 5: pyruvate kinase (EC 2.7.1.40). Genes: AS156_04025 (A0A109JX27), FBZ93_11456 (A0A560L4U3), FBZ93_11580 (A0A560L640)
  pyruvate + ATP = phosphoenolpyruvate + ADP + H(+) [RHEA:18157]

Not placed at a step:
Other members. Genes: FBZ93_12090 (A0A560KX74), FBZ93_102573 (A0A560MFY1)
